Nucleotide excision repair - Citrobacter pasteurii
KEGG pathway cpar03420
Organism: Citrobacter pasteurii (Prokaryotes > Bacteria > Enterobacteria > Citrobacter)
Projected from a reference pathway through KEGG orthologs, so not all of it need apply to this organism.
Class: Genetic Information Processing > Replication and repair

Nucleotide excision repair (NER) is a mechanism to recognize and repair bulky DNA damage caused by compounds, environmental carcinogens, and exposure to UV-light. In humans hereditary defects in the NER pathway are linked to at least three diseases: xeroderma pigmentosum (XP), Cockayne syndrome (CS), and trichothiodystrophy (TTD). The repair of damaged DNA involves at least 30 polypeptides within two different sub-pathways of NER known as transcription-coupled repair (TCR-NER) and global genome repair (GGR-NER). TCR refers to the expedited repair of lesions located in the actively transcribed strand of genes by RNA polymerase II (RNAP II). In GGR-NER the first step of damage recognition involves XPC-hHR23B complex together with XPE complex (in prokaryotes, uvrAB complex). The following steps of GGR-NER and TCR-NER are similar.

Genes
CUC49_05845: transcription-repair coupling factor [K03723; EC 5.6.2.4]
CUC49_21005: excinuclease ABC subunit UvrA [K03701]
CUC49_03700: excinuclease ABC subunit B [K03702]
uvrC (CUC49_10275): excinuclease ABC subunit C [K03703]
CUC49_12840: ATP-dependent helicase [K03657; EC 5.6.2.4]
CUC49_19665: DNA helicase II [K03657; EC 5.6.2.4]
CUC49_19890: DNA polymerase I [K02335; EC 2.7.7.7]
ligA (CUC49_12430): DNA ligase [K01972; EC 6.5.1.2]
CUC49_18785: NAD-dependent DNA ligase LigB [K01972; EC 6.5.1.2]
